Vesicle trafficking > Golgi-ER retrograde trafficking > protein cargo receptor activities > cargo receptor (ERV-A)
Asparagus officinalis, MapMan bin assignment (PLAZA 5.0)

Identifier: 22.2.2.1
Parent bin: Vesicle trafficking > Golgi-ER retrograde trafficking > protein cargo receptor activities

Genes assigned to this bin (4):
evm.TU.AsparagusV1_01.3047.V1.1 evm.TU.AsparagusV1_02.1306.V1.1 evm.TU.AsparagusV1_03.191.V1.1 evm.TU.AsparagusV1_Unassigned.1106.V1.1
